1-deoxy-D-xylulose 5-phosphate biosynthesis in Streptomyces rubrolavendulae

Class: Metabolic intermediate biosynthesis. Proteins placed by automatic annotation (unreviewed entries).

Sub-pathway: 1-deoxy-D-xylulose 5-phosphate from D-glyceraldehyde 3-phosphate and pyruvate
Step 1 of 1: 1-deoxy-D-xylulose-5-phosphate synthase (EC 2.2.1.7). Genes: dxs (A4G23_04634, A0A1D8G8G7)
  D-glyceraldehyde 3-phosphate + pyruvate + H(+) = 1-deoxy-D-xylulose 5-phosphate + CO2 [RHEA:12605]
